Pathway: Acarbose and validamycin biosynthesis - Pectobacterium brasiliense
KEGG pathway pbra00525
Organism: Pectobacterium brasiliense (Prokaryotes > Bacteria > Enterobacteria > Pectobacterium)
Derived from the reference map by orthology, which does not show that the pathway is active here.
Class: Metabolism > Biosynthesis of other secondary metabolites

Reactions
  D-Glucose 1-phosphate => dTDP-glucose. dTTP + D-Glucose 1-phosphate <=> Diphosphate + dTDP-glucose (R02328, EC 2.7.7.24). Catalysed by glucose-1-phosphate thymidylyltransferase: B5S52_15015.
  dTDP-glucose => dTDP-4-oxo-6-deoxy-D-glucose. dTDP-glucose <=> dTDP-4-oxo-6-deoxy-D-glucose + H2O (R06513, EC 4.2.1.46). Catalysed by dTDP-glucose 4,6-dehydratase: B5S52_01175.
